S-adenosyl-L-methionine biosynthesis in Eurystomus gularis

Class: Amino-acid biosynthesis. Proteins placed by automatic annotation (unreviewed entries).

Sub-pathway: S-adenosyl-L-methionine from L-methionine
Step 1 of 1: methionine adenosyltransferase (EC 2.5.1.6). Genes: Mat2a (EURGUL_R08121, A0A7L4D8Y9), Mat1a (EURGUL_R02209, A0A7L4DJY2)
  L-methionine + ATP + H2O = S-adenosyl-L-methionine + phosphate + diphosphate [RHEA:21080]

Not placed at a step:
Other members. Genes: Mat2b (EURGUL_R12442, A0A7L4D6R0)
